Organism: Zunongwangia mangrovi. Proteins placed by automatic annotation (unreviewed entries).

Sub-pathway: L-homocysteine from O-succinyl-L-homoserine
Step 1 of 1. Genes: metZ (SAMN04487907_1011167, A0A1I1F3J9)
  O-succinyl-L-homoserine + hydrogen sulfide = L-homocysteine + succinate [RHEA:27826]

Sub-pathway: L-homoserine from L-aspartate
Step 1 of 3: aspartate kinase (EC 2.7.2.4). Genes: SAMN04487907_101213 (A0A1I1D8Q4), SAMN04487907_10224 (A0A1I1FWK9)
  L-aspartate + ATP = 4-phospho-L-aspartate + ADP [RHEA:23776]
Step 1 of 3: aspartate kinase (EC 2.7.2.4); homoserine dehydrogenase (EC 1.1.1.3). Genes: SAMN04487907_1011180 (A0A1I1EZB6), SAMN04487907_103370 (A0A1I1IAS3)
  L-aspartate + ATP = 4-phospho-L-aspartate + ADP [RHEA:23776]
  L-homoserine + NAD(+) = L-aspartate 4-semialdehyde + NADH + H(+) [RHEA:15757]
  L-homoserine + NADP(+) = L-aspartate 4-semialdehyde + NADPH + H(+) [RHEA:15761]
Step 2 of 3: aspartate-semialdehyde dehydrogenase (EC 1.2.1.11). Genes: asd (SAMN04487907_101423, A0A1I1DJE8)
  L-aspartate 4-semialdehyde + phosphate + NADP(+) = 4-phospho-L-aspartate + NADPH + H(+) [RHEA:24284]

Sub-pathway: L-methionine from L-homocysteine (MetH route)
Step 1 of 1: methionine synthase (EC 2.1.1.13). Genes: SAMN04487907_1011177 (A0A1I1EY99)
  (6S)-5-methyl-5,6,7,8-tetrahydrofolate + L-homocysteine = (6S)-5,6,7,8-tetrahydrofolate + L-methionine [RHEA:11172]

Pathway: L-methionine biosynthesis via de novo pathway (amino-acid biosynthesis) in Zunongwangia mangrovi.
